Pathway: beta-Lactam resistance - Chryseotalea sp. WA131a
KEGG pathway chrw01501
Organism: Chryseotalea sp. WA131a (Prokaryotes > Bacteria > Bacteroidota > Chryseotalea)
Derived from the reference map by orthology, which does not show that the pathway is active here.
Only part of this genome's gene assignments is listed here.
Class: Human Diseases > Drug resistance: antimicrobial

[Interactions and regulation (reference wiring, genes placed by orthology)]
  Key: -> activation, -| inhibition, => induced expression, =| repressed expression, --- binding, -+- dissociation, ..> indirect effect, -/- lost interaction, ... state change.
  bla -| beta-Lactam antibiotics

[Genes]
  bla (KA713_06775): metallo-beta-lactamase class B [K17837; EC 3.5.2.6]
